Gut microbiome atlas model msp_1786: Folate biosynthesis
Organism: unclassified Leptotrichia (metagenomic species pangenome msp_1786)
8 reactions.
The model file names no subsystems; reactions are grouped by the subsystem or pathway that their identifiers have in BiGG, VMH, KEGG or MetaCyc, so a group may be only a fragment of its pathway.

1. Tetrahydrofolate:L-glutamate gamma-ligase (ADP-forming), EC 6.3.2.17
   ATP + L-Glutamate + Tetrahydrofolate → ADP + Phosphate + H+ + THF-L-glutamate  (cytosol)

2. NADH:6,7-dihydropteridine oxidoreductase, EC 1.5.1.34
   NADH + H+ + Dihydrobiopterin → NAD + Tetrahydrobiopterin  (cytosol)

3. NADPH:6,7-dihydropteridine oxidoreductase, EC 1.5.1.34
   NADPH + H+ + Dihydrobiopterin → NADP + Tetrahydrobiopterin  (cytosol)

4. 2-Amino-4-hydroxy-6-(D-erythro-1,2,3-trihydroxypropyl)-7,8-, EC 4.1.2.25
   Dihydroneopterin ⇌ Glycolaldehyde + 6-hydroxymethyl dihydropterin  (cytosol)

5. 2-Amino-4-hydroxy-6-hydroxymethyl-7,8-dihydropteridine:4-, EC 2.5.1.15
   ABEE + 6-hydroxymethyl dihydropterin → H2O + Dihydropteroate  (cytosol)

6. 7,8-dihydropteroate:L-glutamate ligase (ADP-forming), EC 6.3.2.12, 6.3.2.17
   ATP + L-Glutamate + Dihydropteroate → ADP + Phosphate + H+ + Dihydrofolate  (cytosol)

7. ATP:2-amino-4-hydroxy-6-hydroxymethyl-7,8-dihydropteridine, EC 2.7.6.3
   ATP + 6-hydroxymethyl dihydropterin → AMP + 2-Amino-4-hydroxy-6-hydroxymethyl-7-8-dihydropteridinediphosphate  (cytosol)

8. 2-Amino-4-hydroxy-6-hydroxymethyl-7,8-dihydropteridine-, EC 2.5.1.15
   ABEE + 2-Amino-4-hydroxy-6-hydroxymethyl-7-8-dihydropteridinediphosphate → PPi + Dihydropteroate  (cytosol)